One subsystem of phaeogem Chrysoparadoxa australica, a genome-scale metabolic model of Chrysoparadoxa australica: 4 reactions and 15 genes.

1. ATP:selenide, water phosphotransferase
   H2O + selenide + ATP → selenophosphate + phosphate + AMP  (cytosol)
   Genes: (C_australica_Contig_96_4_1 and C_australica_Contig_2854_1_1) or (C_australica_Contig_794_4_1) or (C_australica_Contig_96_3_2) or (C_australica_Contig_96_4_1 and C_australica_Contig_2854_1_1 and C_australica_Contig_96_3_2)

2. MMPSepSecS
   an O-phospho-L-seryl-[tRNASec] + selenophosphate + H2O → an L-selenocysteinyl-[tRNAsec] + 2 phosphate  (cytosol)
   Genes: C_australica_Contig_7_4_7

3. RXN0-2161
   a tRNAsec + ATP + L-serine → an L-seryl-[tRNAsec] + diphosphate + AMP  (cytosol)
   Genes: (C_australica_Contig_996_4_2) or (C_australica_Contig_103_8_2) or (C_australica_Contig_575_15_1) or (C_australica_Contig_161_9_2) or (C_australica_Contig_15205_1_1) or (C_australica_Contig_533_13_1) or (C_australica_Contig_20951_1_1) or (C_australica_Contig_2059_1_1)

4. ATP:L-seryl-tRNASec O-phosphotransferase
   an L-seryl-[tRNAsec] + ATP ⇌ an O-phospho-L-seryl-[tRNASec] + ADP + H+  (cytosol)
   Genes: (C_australica_Contig_60_23_1) or (C_australica_Contig_432_4_1)

Subsystem: L-selenocysteine biosynthesis II (archaea and eukaryotes)